Photosynthesis > photophosphorylation > photosystem I > PS-I complex > component PsaC
Arabidopsis thaliana, MapMan bin assignment (MapMan store resource 532)

Identifier: 1.1.4.2.3
Parent bin: Photosynthesis > photophosphorylation > photosystem I > PS-I complex

Genes assigned to this bin (1):
- psaC (photosystem I subunit VII)
